Path2Models BMID000000141354: Chloroalkane and chloroalkene degradation
Organism: Drosophila pseudoobscura pseudoobscura
5 reactions and 6 genes.
The model assigns no subsystems; reactions are grouped by the KEGG pathway of their KEGG reaction, so a group may be only a fragment of its pathway. Arrows are two-way because the pipeline did not curate directions.

1. trans-3-Chloro-2-propene-1-ol:NAD+ oxidoreductase, EC 1.1.1.1
   H(+) + NADH(2-) + trans-3-Chloroallyl aldehyde <=> 3-chloroprop-2-en-1-ol + NAD(+)  (intracellular)
   Genes: Dpse_GA17214 or Dpse_GA19711
   KEGG R05233

2. cis-3-chloro-2-propene-1-ol:NAD+ oxidoreductase, EC 1.1.1.1
   H(+) + NADH(2-) + cis-3-Chloroallyl aldehyde <=> cis-3-chloroprop-2-en-1-ol + NAD(+)  (intracellular)
   Genes: Dpse_GA17214 or Dpse_GA19711
   KEGG R05234

3. Chloroacetaldehyde:NAD+ oxidoreductase, EC 1.2.1.-, 1.2.1.3
   2 H(+) + NADH(2-) + chloroacetate <=> chloroacetaldehyde + H2O + NAD(+)  (intracellular)
   Genes: Dpse_GA15986 or Dpse_GA17661 or Dpse_GA22496 or Dpse_GA25309
   KEGG R05286

4. R05237, EC 1.2.1.3
   H2O + trans-3-Chloroallyl aldehyde <=> 2 H(+) + 3-chloroacrylate  (intracellular)
   Genes: Dpse_GA15986 or Dpse_GA17661 or Dpse_GA22496 or Dpse_GA25309
   KEGG R05237

5. R05238, EC 1.2.1.3
   H2O + cis-3-Chloroallyl aldehyde <=> 2 H(+) + cis-3-Chloroacrylic acid  (intracellular)
   Genes: Dpse_GA15986 or Dpse_GA17661 or Dpse_GA22496 or Dpse_GA25309
   KEGG R05238

Genes: Dpse_GA17214, Dpse_GA19711, Dpse_GA15986, Dpse_GA17661, Dpse_GA22496, Dpse_GA25309